Protein translocation > peroxisome > importomer translocation system > receptor monoubiquitination system > ubiquitin ligase component Pex12
Brachypodium distachyon, MapMan bin assignment (PLAZA 5.0)

Identifier: 23.4.1.3.2
Parent bin: Protein translocation > peroxisome > importomer translocation system > receptor monoubiquitination system

Genes assigned to this bin (1):
- LOC100830228 (peroxisome biogenesis protein 12)
